DUMP biosynthesis in Noviherbaspirillum galbum

Class: Pyrimidine metabolism. Proteins placed by automatic annotation (unreviewed entries).

Sub-pathway: dUMP from dCTP (dUTP route)
Step 1 of 2: dCTP deaminase (EC 3.5.4.13). Genes: dcd (G3574_11260, A0A6B3SMH4)
  dCTP + H2O + H(+) = dUTP + NH4(+) [RHEA:22680]
Step 2 of 2: dUTP diphosphatase (EC 3.6.1.23). Genes: dut (G3574_12960, A0A6B3SMI7)
  dUTP + H2O = dUMP + diphosphate + H(+) [RHEA:10248]
